Pathway: Fluorobenzoate degradation - Klebsiella terrigena
KEGG pathway rtg00364
Organism: Klebsiella terrigena (Prokaryotes > Bacteria > Enterobacteria > Klebsiella)
The steps and any description are KEGG's general ones. This genome's genes are matched to them by orthology.
Class: Metabolism > Xenobiotics biodegradation and metabolism

Reactions:
- Bromoxynil => 3,5-Dibromo-4-hydroxybenzamide. Bromoxynil + H2O <=> 3,5-Dibromo-4-hydroxybenzamide (R07780, EC 4.2.1.84). Catalysed by nitrile hydratase subunit alpha: nhhA (NCTC13098_02418); nitrile hydratase subunit beta: nthB (NCTC13098_02417).
- 2-Fluorobenzoate => 2-Fluorocyclohexadiene-cis,cis-1,2-diol-1-carboxylate. 2-Fluorobenzoate + NADH + H+ + Oxygen <=> 2-Fluorocyclohexadiene-cis,cis-1,2-diol-1-carboxylate + NAD+ (R08100, EC 1.14.12.10). Catalysed by benzoate/toluate 1,2-dioxygenase subunit alpha: cbdA (NCTC13098_03818); benzoate/toluate 1,2-dioxygenase subunit beta: cbdB (NCTC13098_03817); benzoate/toluate 1,2-dioxygenase reductase component: benC (NCTC13098_03816).
- 2-Fluorobenzoate => 6-Fluorocyclohexadiene-cis,cis-1,2-diol-1-carboxylate. 2-Fluorobenzoate + NADH + H+ + Oxygen <=> 6-Fluorocyclohexadiene-cis,cis-1,2-diol-1-carboxylate + NAD+ (R08101, EC 1.14.12.10). Catalysed by benzoate/toluate 1,2-dioxygenase subunit alpha: cbdA; benzoate/toluate 1,2-dioxygenase subunit beta: cbdB; benzoate/toluate 1,2-dioxygenase reductase component: benC.
- 3-Fluorocatechol => 2-Fluoro-cis,cis-muconate. 3-Fluorocatechol + Oxygen <=> 2-Fluoro-cis,cis-muconate (R08114, EC 1.13.11.1). Catalysed by catechol 1,2-dioxygenase: catA (NCTC13098_03819).
- 5-Fluoromuconolactone => 2-Maleylacetate. 5-Fluoromuconolactone + H2O <=> 2-Maleylacetate + Hydrofluoric acid (R08120, EC 3.1.1.45). Catalysed by carboxymethylenebutenolidase: clcD_1 (NCTC13098_00933), clcD_2 (NCTC13098_06989).
- 4-Fluorocatechol => 3-Fluoro-cis,cis-muconate. 4-Fluorocatechol + Oxygen <=> 3-Fluoro-cis,cis-muconate (R08115, EC 1.13.11.1). Catalysed by catechol 1,2-dioxygenase: catA.
- 3-Fluoro-cis,cis-muconate <=> 4-Fluoromuconolactone (R08116, EC 5.5.1.1). Catalysed by muconate cycloisomerase: catB (NCTC13098_03821).
- 4-Fluoromuconolactone => 2-Maleylacetate. 4-Fluoromuconolactone + H2O <=> 2-Maleylacetate + Hydrofluoric acid (R08121, EC 3.1.1.45). Catalysed by carboxymethylenebutenolidase: clcD_1, clcD_2.
- 3-Fluorobenzoate => 3-Fluorocyclohexadiene-cis,cis-1,2-diol-1-carboxylate. 3-Fluorobenzoate + NADH + Oxygen + H+ <=> 3-Fluorocyclohexadiene-cis,cis-1,2-diol-1-carboxylate + NAD+ (R08108, EC 1.14.12.10). Catalysed by benzoate/toluate 1,2-dioxygenase subunit alpha: cbdA; benzoate/toluate 1,2-dioxygenase subunit beta: cbdB; benzoate/toluate 1,2-dioxygenase reductase component: benC.
- 3-Fluorocyclohexadiene-cis,cis-1,2-diol-1-carboxylate => 3-Fluorocatechol. 3-Fluorocyclohexadiene-cis,cis-1,2-diol-1-carboxylate + NAD+ <=> 3-Fluorocatechol + NADH + CO2 + H+ (R08111, EC 1.3.1.25). Catalysed by dihydroxycyclohexadiene carboxylate dehydrogenase: lvr_2 (NCTC13098_03815).
- 3-Fluorobenzoate => 5-Fluorocyclohexadiene-cis,cis-1,2-diol-1-carboxylate. 3-Fluorobenzoate + NADH + H+ + Oxygen <=> 5-Fluorocyclohexadiene-cis,cis-1,2-diol-1-carboxylate + NAD+ (R08109, EC 1.14.12.10). Catalysed by benzoate/toluate 1,2-dioxygenase subunit alpha: cbdA; benzoate/toluate 1,2-dioxygenase subunit beta: cbdB; benzoate/toluate 1,2-dioxygenase reductase component: benC.
- 5-Fluorocyclohexadiene-cis,cis-1,2-diol-1-carboxylate => 4-Fluorocatechol. 5-Fluorocyclohexadiene-cis,cis-1,2-diol-1-carboxylate + NAD+ <=> 4-Fluorocatechol + NADH + CO2 + H+ (R08112, EC 1.3.1.25). Catalysed by dihydroxycyclohexadiene carboxylate dehydrogenase: lvr_2.
- 4-Fluorobenzoate => 4-Fluorocyclohexadiene-cis,cis-1,2-diol-1-carboxylate. 4-Fluorobenzoate + NADH + H+ + Oxygen <=> 4-Fluorocyclohexadiene-cis,cis-1,2-diol-1-carboxylate + NAD+ (R08110, EC 1.14.12.10). Catalysed by benzoate/toluate 1,2-dioxygenase subunit alpha: cbdA; benzoate/toluate 1,2-dioxygenase subunit beta: cbdB; benzoate/toluate 1,2-dioxygenase reductase component: benC.
- 4-Fluorocyclohexadiene-cis,cis-1,2-diol-1-carboxylate => 4-Fluorocatechol. 4-Fluorocyclohexadiene-cis,cis-1,2-diol-1-carboxylate + NAD+ <=> 4-Fluorocatechol + NADH + CO2 + H+ (R08113, EC 1.3.1.25). Catalysed by dihydroxycyclohexadiene carboxylate dehydrogenase: lvr_2.
